Glutathione biosynthesis in Phenylobacterium zucineum HLK1

Class: Sulfur metabolism. Proteins placed by automatic annotation (unreviewed entries).

Sub-pathway: glutathione from L-cysteine and L-glutamate
Step 2 of 2: glutathione synthase (EC 6.3.2.3). Genes: gshB (PHZ_c3479, B4RC95)
  gamma-L-glutamyl-L-cysteine + glycine + ATP = glutathione + ADP + phosphate + H(+) [RHEA:13557]
